Organism: Streptomyces spongiae. Proteins placed by automatic annotation (unreviewed entries).

Sub-pathway: L-valine from pyruvate
Step 1 of 4: acetolactate synthase (EC 2.2.1.6). Genes: FNH08_31810 (A0A5N8XQC9), ilvN (FNH08_31805, A0A5N8XQV9)
  2 pyruvate + H(+) = (2S)-2-acetolactate + CO2 [RHEA:25249]
Step 2 of 4: ketol-acid reductoisomerase (NADP(+)) (EC 1.1.1.86); ketol-acid reductoisomerase [NAD(P)(+)] (EC 1.1.1.383). Genes: ilvC (FNH08_31800, A0A5N8XSH5)
  (2R)-2,3-dihydroxy-3-methylbutanoate + NADP(+) = (2S)-2-acetolactate + NADPH + H(+) [RHEA:22068]
  (2R,3R)-2,3-dihydroxy-3-methylpentanoate + NADP(+) = (S)-2-ethyl-2-hydroxy-3-oxobutanoate + NADPH + H(+) [RHEA:13493]
Step 4 of 4: branched-chain-amino-acid transaminase (EC 2.6.1.42). Genes: FNH08_19240 (A0A5N8XIC9)
  L-isoleucine + 2-oxoglutarate = (S)-3-methyl-2-oxopentanoate + L-glutamate [RHEA:24801]
  L-leucine + 2-oxoglutarate = 4-methyl-2-oxopentanoate + L-glutamate [RHEA:18321]
  L-valine + 2-oxoglutarate = 3-methyl-2-oxobutanoate + L-glutamate [RHEA:24813]

Not placed at a step:
Other members. Genes: FNH08_19875 (A0A5N8XIS0)

Pathway: L-valine biosynthesis (amino-acid biosynthesis) in Streptomyces spongiae.
